Phosphatidylglycerol biosynthesis in Secundilactobacillus pentosiphilus

Class: Phospholipid metabolism. Proteins placed by automatic annotation (unreviewed entries).

Sub-pathway: phosphatidylglycerol from CDP-diacylglycerol
Step 1 of 2: CDP-diacylglycerol--glycerol-3-phosphate 1-phosphatidyltransferase (EC 2.7.8.5). Genes: pgsA (IWT140_01989, A0A1Z5IX41)
  a CDP-1,2-diacyl-sn-glycerol + sn-glycerol 3-phosphate = a 1,2-diacyl-sn-glycero-3-phospho-(1'-sn-glycero-3'-phosphate) + CMP + H(+) [RHEA:12593]
